Hydrogen sulfide biosynthesis in Sphingosinicella soli

Class: Sulfur metabolism. Proteins placed by automatic annotation (unreviewed entries).

Sub-pathway: sulfite from sulfate
Step 1 of 3: sulfate adenylyltransferase (EC 2.7.7.4); adenylyl-sulfate kinase (EC 2.7.1.25). Genes: cysC (GGQ98_000309, A0A7W7AYG3), cysC (GGQ98_001530, A0A7W7B0S3)
  sulfate + ATP + H(+) = adenosine 5'-phosphosulfate + diphosphate [RHEA:18133]
  adenosine 5'-phosphosulfate + ATP = 3'-phosphoadenylyl sulfate + ADP + H(+) [RHEA:24152]
